Proline biosynthesis in Salinirubellus salinus ZS-35-S2

Genome GCF_025231485.1 (Euryarchaeota); 1 of 4 orthologous groups present.

- OCDMu, Ornithine cyclodeaminase (COG2423; EC 4.3.1.12): N0B31_RS01045 (WP_260593890.1, 304 aa), N0B31_RS03460 (WP_260594448.1, 332 aa), N0B31_RS04620 (WP_260594671.1, 323 aa), N0B31_RS18605 (WP_260593109.1, 334 aa)
  L-ornithine = L-proline + NH4(+)
Not found in this genome: ProB (COG0263), ProA (COG0014), ProC (COG0345)
